Glutathione Peroxidase Deficiency, Hemolytic Anemia possibly due to
Mus musculus, Rat Genome Database disease ontology annotations

Identifier: DOID:9003298
Synonyms: Glutathione Peroxidase Deficiency; GPXD
Parent terms: is a hemolytic anemia
Evidence codes: ISO sequence orthology

Genes annotated directly (1):
- Gpx1 (glutathione peroxidase 1): ISO from CTD; ISO from OMIM
